# Chromatin organisation > nucleosome remodeling > ISWI chromatin remodeling complexes > ISWI-CDM complex > component MSI3

Organism: Arabidopsis thaliana
Source: MapMan bin assignment (PLAZA 5.0)

Genes assigned to this bin (2):
- MSI2 (Transducin family protein / WD-40 repeat family protein)
- MSI3 (Transducin family protein / WD-40 repeat family protein)

Identifier: 12.4.2.2.2
Parent bin: Chromatin organisation > nucleosome remodeling > ISWI chromatin remodeling complexes > ISWI-CDM complex
